Organism: Salmonella enterica subsp. enterica serovar Typhimurium str. 14028S. Proteins placed by automatic annotation (unreviewed entries).

Sub-pathway: D-glyceraldehyde 3-phosphate and pyruvate from 2-dehydro-3-deoxy-D-gluconate
Step 2 of 2: 2-dehydro-3-deoxy-phosphogluconate aldolase (EC 4.1.2.14); 2-dehydro-3-deoxy-phosphogluconate/2-dehydro-3-deoxy-6-phosphogalactonate aldolase (EC 4.1.2.55); (4S)-4-hydroxy-2-oxoglutarate aldolase (EC 4.1.3.42). Genes: eda (STM14_2289, A0A0F6B2K8)
  2-dehydro-3-deoxy-6-phospho-D-gluconate = D-glyceraldehyde 3-phosphate + pyruvate [RHEA:17089]
  (4S)-4-hydroxy-2-oxoglutarate = glyoxylate + pyruvate [RHEA:35639]

Pathway: 2-dehydro-3-deoxy-D-gluconate degradation (carbohydrate acid metabolism) in Salmonella enterica subsp. enterica serovar Typhimurium str. 14028S.
